Riboflavin biosynthesis in Actinomadura harenae

Class: Cofactor biosynthesis. Proteins placed by automatic annotation (unreviewed entries).

Sub-pathway: 2-hydroxy-3-oxobutyl phosphate from D-ribulose 5-phosphate
Step 1 of 1: 3,4-dihydroxy-2-butanone-4-phosphate synthase (EC 4.1.99.12); GTP cyclohydrolase II (EC 3.5.4.25). Genes: ribBA (EBO15_32135, A0A3M2LNI9)
  D-ribulose 5-phosphate = (2S)-2-hydroxy-3-oxobutyl phosphate + formate + H(+) [RHEA:18457]
  GTP + 4 H2O = 2,5-diamino-6-hydroxy-4-(5-phosphoribosylamino)-pyrimidine + formate + 2 phosphate + 3 H(+) [RHEA:23704]

Sub-pathway: riboflavin from 2-hydroxy-3-oxobutyl phosphate and 5-amino-6-(D-ribitylamino)uracil
Step 1 of 2: 6,7-dimethyl-8-ribityllumazine synthase (EC 2.5.1.78). Genes: ribH (EBO15_32140, A0A3M2LUS2)
  (2S)-2-hydroxy-3-oxobutyl phosphate + 5-amino-6-(D-ribitylamino)uracil = 6,7-dimethyl-8-(1-D-ribityl)lumazine + phosphate + 2 H2O + H(+) [RHEA:26152]
